# Pantothenate and CoA biosynthesis - Citrobacter arsenatis
KEGG pathway cars00770
Organism: Citrobacter arsenatis (Prokaryotes > Bacteria > Enterobacteria > Citrobacter)
Genes are placed on KEGG's reference pathway by orthology. The organism may not use every step.
Class: Metabolism > Metabolism of cofactors and vitamins

[Pantothenate biosynthesis, valine/L-aspartate => pantothenate (module M00119, complete in this genome)]
Step 1: L-Valine <=> 3-Methyl-2-oxobutanoic acid. L-Valine + 2-Oxoglutarate <=> 3-Methyl-2-oxobutanoic acid + L-Glutamate (R01214, EC 2.6.1.42). Catalysed by branched-chain amino acid aminotransferase: E1B03_01240.
Step 2: 3-Methyl-2-oxobutanoic acid => 2-Dehydropantoate. 5,10-Methylenetetrahydrofolate + 3-Methyl-2-oxobutanoic acid + H2O <=> Tetrahydrofolate + 2-Dehydropantoate (R01226, EC 2.1.2.11). Catalysed by 3-methyl-2-oxobutanoate hydroxymethyltransferase: panB (E1B03_05215).
Step 3: 2-Dehydropantoate <=> (R)-Pantoate. (R)-Pantoate + NADP+ <=> 2-Dehydropantoate + NADPH + H+ (R02472, EC 1.1.1.169). Catalysed by 2-dehydropantoate 2-reductase: panE (E1B03_06845).
Step 4: New starting compound: L-Aspartate => beta-Alanine. L-Aspartate <=> beta-Alanine + CO2 (R00489, EC 4.1.1.11). Catalysed by aspartate 1-decarboxylase: panD (E1B03_05200).
Step 5: (R)-Pantoate + beta-Alanine => Pantothenate. ATP + (R)-Pantoate + beta-Alanine <=> AMP + Diphosphate + Pantothenate (R02473, EC 6.3.2.1). Catalysed by pantoate--beta-alanine ligase: panC (E1B03_05205).

[Coenzyme A biosynthesis, pantothenate => CoA (module M00120, complete in this genome)]
Step 1: Pantothenate => D-4'-Phosphopantothenate. ATP + Pantothenate <=> ADP + D-4'-Phosphopantothenate (R03018, EC 2.7.1.33). Catalysed by type I pantothenate kinase: coaA (E1B03_02295).
Step 2: D-4'-Phosphopantothenate => (R)-4'-Phosphopantothenoyl-L-cysteine. CTP + D-4'-Phosphopantothenate + L-Cysteine <=> CMP + Diphosphate + (R)-4'-Phosphopantothenoyl-L-cysteine (R04231, EC 6.3.2.5). Catalysed by phosphopantothenoylcysteine decarboxylase / phosphopantothenate---cysteine ligase: coaBC (E1B03_25645).
Step 3: (R)-4'-Phosphopantothenoyl-L-cysteine => Pantetheine 4'-phosphate. (R)-4'-Phosphopantothenoyl-L-cysteine <=> Pantetheine 4'-phosphate + CO2 (R03269, EC 4.1.1.36). Catalysed by phosphopantothenoylcysteine decarboxylase / phosphopantothenate---cysteine ligase: coaBC.
Step 4: Pantetheine 4'-phosphate <=> Dephospho-CoA. ATP + Pantetheine 4'-phosphate <=> Diphosphate + Dephospho-CoA (R03035, EC 2.7.7.3). Catalysed by pantetheine-phosphate adenylyltransferase: coaD (E1B03_25620).
Step 5: Dephospho-CoA => CoA. ATP + Dephospho-CoA <=> ADP + CoA (R00130, EC 2.7.1.24). Catalysed by dephospho-CoA kinase: coaE (E1B03_05055).

[Further reactions]
Pantetheine 4'-phosphate <=> Dephospho-CoA. Dephospho-CoA + H2O <=> Pantetheine 4'-phosphate + AMP (R03036, EC 3.6.1.9). Catalysed by nucleoside triphosphate diphosphatase: mazG (E1B03_21200).
CoA + Apo-[acyl-carrier protein] => Acyl-carrier protein + Adenosine 3',5'-bisphosphate. CoA + Apo-[acyl-carrier protein] <=> Adenosine 3',5'-bisphosphate + Acyl-carrier protein (R01625, EC 2.7.8.7, 2.7.8.-). Catalysed by holo-[acyl-carrier protein] synthase: E1B03_19805; enterobactin synthetase component D / holo-[acyl-carrier protein] synthase: entD (E1B03_08070); 4'-phosphopantetheinyl transferase: acpT (E1B03_24845).
Acyl-carrier protein => Pantetheine 4'-phosphate + Apo-[acyl-carrier protein]. Acyl-carrier protein + H2O <=> Pantetheine 4'-phosphate + Apo-[acyl-carrier protein] (R01623, EC 3.1.4.14). Catalysed by acyl carrier protein phosphodiesterase: acpH (E1B03_06725).
Pyruvate => (S)-2-Acetolactate. (S)-2-Acetolactate + CO2 <=> 2 Pyruvate (R00226, EC 2.2.1.6). Catalysed by acetolactate synthase I/II/III large subunit: E1B03_01230, ilvI (E1B03_04935), ilvB (E1B03_25985); acetolactate synthase I/III small subunit: ilvN (E1B03_04940), ilvN (E1B03_25980); acetolactate synthase II small subunit: ilvM (E1B03_01235).
(S)-2-Acetolactate => (R)-2,3-Dihydroxy-3-methylbutanoate. (R)-2,3-Dihydroxy-3-methylbutanoate + NADP+ <=> (S)-2-Acetolactate + NADPH + H+ (R04439, EC 1.1.1.86). Catalysed by ketol-acid reductoisomerase: ilvC (E1B03_01265).
(R)-2,3-Dihydroxy-3-methylbutanoate => 3-Methyl-2-oxobutanoic acid. (R)-2,3-Dihydroxy-3-methylbutanoate <=> 3-Methyl-2-oxobutanoic acid + H2O (R04441, EC 4.2.1.9). Catalysed by dihydroxy-acid dehydratase: ilvD (E1B03_01245), ilvD (E1B03_12315).
5,6-Dihydrouracil <=> Uracil. 5,6-Dihydrouracil + NAD+ <=> Uracil + NADH + H+ (R00977, EC 1.3.1.1). Catalysed by dihydropyrimidine dehydrogenase (NAD+) subunit PreT: E1B03_17680; dihydropyrimidine dehydrogenase (NAD+) subunit PreA: preA (E1B03_17685).
Pantetheine => Pantetheine 4'-phosphate. ATP + Pantetheine <=> ADP + Pantetheine 4'-phosphate (R02971, EC 2.7.1.33). Catalysed by type I pantothenate kinase: coaA.
N-((R)-Pantothenoyl)-L-cysteine => (R)-4'-Phosphopantothenoyl-L-cysteine. ATP + N-((R)-Pantothenoyl)-L-cysteine <=> ADP + (R)-4'-Phosphopantothenoyl-L-cysteine (R04391, EC 2.7.1.33). Catalysed by type I pantothenate kinase: coaA.

[Modules complete in this genome]
Valine/isoleucine biosynthesis, pyruvate => valine / 2-oxobutanoate => isoleucine (M00019)
Pantothenate biosynthesis, valine/L-aspartate => pantothenate (M00119)
Coenzyme A biosynthesis, pantothenate => CoA (M00120)
